One subsystem of EMBL GEMs Spirosoma aerolatum KACC 17939, a genome-scale metabolic model of Spirosoma aerolatum KACC 17939: 3 reactions and 4 genes.
The model file names no subsystems; reactions are grouped by the subsystem or pathway that their identifiers have in BiGG, VMH, KEGG or MetaCyc, so a group may be only a fragment of its pathway.

reaction | equation | compartment | EC | gene rule | PMID
Acyl-CoA dehydrogenase (butanoyl-CoA) | Crotonoyl-CoA + H+ + NADH -> Butanoyl-CoA + NAD+ | cytosol | 1.3.99.2 | WP_080053815.1 or WP_080058034.1 or WP_080059567.1 | -
Acyl-CoA dehydrogenase (hexanoyl-CoA) | H+ + Trans-Hex-2-enoyl-CoA + NADH -> Hexanoyl-CoA (n-C6:0CoA) + NAD+ | cytosol | 1.3.1.44 | WP_080058034.1 or WP_080059567.1 | -
Fatty acid  CoA ligase  tetradecanoate | ATP + CoA + Tetradecanoate (n-C14:0) -> AMP + Diphosphate + Tetradecanoyl-CoA (n-C14:0CoA) | cytosol | - | WP_080054748.1 | -

Subsystem: Fatty Acid Degradation